Path2Models BMID000000141850: Butirosin and neomycin biosynthesis
Organism: Pseudomonas syringae pv. phaseolicola (strain 1448A / Race 6)
1 reaction and 1 gene.
The model assigns no subsystems; reactions are grouped by the KEGG pathway of their KEGG reaction, so a group may be only a fragment of its pathway. Arrows are two-way because the pipeline did not curate directions.

1. ATP:D-glucose 6-phosphotransferase (MNXR2720_i), EC 2.7.1.1, 2.7.1.2
   H(+) + beta-D-glucose 6-phosphate(2-) + ADP ⇌ ATP + D-glucopyranose  (intracellular)
   Genes: PSPPH_1178